L-homocysteine biosynthesis in Nocardia otitidiscaviarum

Class: Amino-acid biosynthesis. Proteins placed by automatic annotation (unreviewed entries).

Sub-pathway: L-homocysteine from S-adenosyl-L-homocysteine
Step 1 of 1: adenosylhomocysteinase (EC 3.13.2.1). Genes: ahcY (NCTC1934_00425, A0A378Y8C9)
  S-adenosyl-L-homocysteine + H2O = L-homocysteine + adenosine [RHEA:21708]
